Organism: Allostella humosa. Proteins placed by automatic annotation (unreviewed entries).

Member: triose-phosphate isomerase (EC 5.3.1.1). Genes: tpiA (EDC65_0810, A0A3N1MDK3)
  D-glyceraldehyde 3-phosphate = dihydroxyacetone phosphate [RHEA:18585]

Pathway: gluconeogenesis (carbohydrate biosynthesis) in Allostella humosa.
